Pathway: Propanoate metabolism - Acropora millepora
KEGG pathway amil00640
Organism: Acropora millepora (Eukaryotes > Animals > other Eumetazoa > Cnidarians)
Derived from the reference map by orthology, which does not show that the pathway is active here.
Class: Metabolism > Carbohydrate metabolism

Propanoyl-CoA metabolism, propanoyl-CoA => succinyl-CoA (module M00741, complete in this genome):
1. Propanoyl-CoA => (S)-Methylmalonyl-CoA. ATP + Propanoyl-CoA + HCO3- <=> ADP + Orthophosphate + (S)-Methylmalonyl-CoA (R01859, EC 6.4.1.3). Catalysed by propionyl-CoA carboxylase alpha subunit: 114954083; propionyl-CoA carboxylase beta subunit: 114951751.
2. (S)-Methylmalonyl-CoA <=> (R)-Methylmalonyl-CoA. (R)-Methylmalonyl-CoA <=> (S)-Methylmalonyl-CoA (R02765, EC 5.1.99.1). Catalysed by methylmalonyl-CoA/ethylmalonyl-CoA epimerase: 114961881.
3. (R)-Methylmalonyl-CoA <=> Succinyl-CoA (R00833, EC 5.4.99.2). Catalysed by methylmalonyl-CoA mutase: 114965037.

Malonate semialdehyde pathway, propanoyl-CoA => acetyl-CoA (module M00013, partly present):
1. Propanoyl-CoA <=> Propenoyl-CoA. Electron-transferring flavoprotein + Propanoyl-CoA <=> Reduced electron-transferring flavoprotein + Propenoyl-CoA (R04432, EC 1.3.8.1). Catalysed by butyryl-CoA dehydrogenase: 114968570. Alternatively: Propanoyl-CoA + Oxygen <=> Propenoyl-CoA + Hydrogen peroxide (R12356, EC 1.3.3.6). Catalysed by acyl-CoA oxidase: 114958555, 114965221, 114970849, 114972057.
2. Propenoyl-CoA <=> 3-Hydroxypropionyl-CoA. 3-Hydroxypropionyl-CoA <=> Propenoyl-CoA + H2O (R03045, EC 4.2.1.17). Catalysed by enoyl-CoA hydratase: 114964711, 122947009, 122947491, 122964693; enoyl-CoA hydratase / long-chain 3-hydroxyacyl-CoA dehydrogenase: 114957985.
3. 3-Hydroxypropionyl-CoA => 3-Hydroxypropanoate. 3-Hydroxypropanoate + CoA <=> 3-Hydroxypropionyl-CoA + H2O (R03158, EC 3.1.2.4). Catalysed by 3-hydroxyisobutyryl-CoA hydrolase: 114964886, 122961239.
4. 3-Hydroxypropanoate <=> 3-Oxopropanoate. Reaction R01608. No gene is listed for this step.
5. 3-Oxopropanoate => Acetyl-CoA. 3-Oxopropanoate + CoA + NAD+ <=> Acetyl-CoA + CO2 + NADH + H+ (R00705, EC 1.2.1.18, 1.2.1.27). Catalysed by malonate-semialdehyde dehydrogenase (acetylating) / methylmalonate-semialdehyde dehydrogenase: 114975327. Alternatively: 3-Oxopropanoate + CoA + NADP+ <=> Acetyl-CoA + CO2 + NADPH + H+ (R00706, EC 1.2.1.18). Catalysed by malonate-semialdehyde dehydrogenase (acetylating) / methylmalonate-semialdehyde dehydrogenase: 114975327.

Further reactions:
Propanoyl-CoA <=> Propionyladenylate. Propionyladenylate + CoA <=> AMP + Propanoyl-CoA (R00926, EC 6.2.1.1, 6.2.1.17). Catalysed by acetyl-CoA synthetase: 114953294, 114962367; propionyl-CoA synthetase: 114958521.
Propionyladenylate <=> Propanoate. ATP + Propanoate <=> Diphosphate + Propionyladenylate (R01354, EC 6.2.1.1, 6.2.1.17). Catalysed by acetyl-CoA synthetase: 114953294, 114962367; propionyl-CoA synthetase: 114958521.
Thiamin diphosphate + 2-Oxobutanoate => 2-(alpha-Hydroxypropyl)thiamine diphosphate. 2-Oxobutanoate + Thiamin diphosphate <=> 2-(alpha-Hydroxypropyl)thiamine diphosphate + CO2 (R10996, EC 1.2.4.4). Catalysed by 2-oxoisovalerate dehydrogenase E1 component subunit alpha: 114956585; 2-oxoisovalerate dehydrogenase E1 component subunit beta: 114954656.
2-(alpha-Hydroxypropyl)thiamine diphosphate + Enzyme N6-(lipoyl)lysine <=> Enzyme N6-(S-propyldihydrolipoyl)lysine + Thiamin diphosphate (R10997, EC 1.2.4.4). Catalysed by 2-oxoisovalerate dehydrogenase E1 component subunit alpha: 114956585; 2-oxoisovalerate dehydrogenase E1 component subunit beta: 114954656.
Enzyme N6-(S-propyldihydrolipoyl)lysine => Enzyme N6-(dihydrolipoyl)lysine + Propanoyl-CoA. Propanoyl-CoA + Enzyme N6-(dihydrolipoyl)lysine <=> CoA + Enzyme N6-(S-propyldihydrolipoyl)lysine (R10998, EC 2.3.1.168). Catalysed by 2-oxoisovalerate dehydrogenase E2 component (dihydrolipoyl transacylase): 114972676.
Enzyme N6-(dihydrolipoyl)lysine => Enzyme N6-(lipoyl)lysine. Enzyme N6-(dihydrolipoyl)lysine + NAD+ <=> Enzyme N6-(lipoyl)lysine + NADH + H+ (R07618, EC 1.8.1.4). Catalysed by dihydrolipoyl dehydrogenase: 114947985.
beta-Alanine <=> 3-Oxopropanoate. beta-Alanine + 2-Oxoglutarate <=> 3-Oxopropanoate + L-Glutamate (R00908, EC 2.6.1.19). Catalysed by 4-aminobutyrate aminotransferase / (S)-3-amino-2-methylpropionate transaminase: 114947523.
Acetyl-CoA => Malonyl-CoA. ATP + Acetyl-CoA + HCO3- <=> ADP + Orthophosphate + Malonyl-CoA (R00742, EC 6.4.1.2). Catalysed by acetyl-CoA carboxylase / biotin carboxylase 1: 114956195.
Malonyl-CoA => Acetyl-CoA. Malonyl-CoA <=> Acetyl-CoA + CO2 (R00233, EC 4.1.1.9). Catalysed by malonyl-CoA decarboxylase: 114960610.
(S)-Methylmalonyl-CoA => Propanoyl-CoA. (S)-Methylmalonyl-CoA <=> Propanoyl-CoA + CO2 (R00923, EC 4.1.1.-). Catalysed by ethylmalonyl-CoA/methylmalonyl-CoA decarboxylase: 114950263, 122958889.
(S)-Methylmalonate semialdehyde => Propanoyl-CoA. (S)-Methylmalonate semialdehyde + CoA + NAD+ <=> Propanoyl-CoA + CO2 + NADH + H+ (R00935, EC 1.2.1.27). Catalysed by malonate-semialdehyde dehydrogenase (acetylating) / methylmalonate-semialdehyde dehydrogenase: 114975327.
Succinate <=> Succinyl-CoA. GTP + Succinate + CoA <=> GDP + Orthophosphate + Succinyl-CoA (R00432, EC 6.2.1.4). Catalysed by succinyl-CoA synthetase alpha subunit: 114949844, 114955744; succinyl-CoA synthetase beta subunit: 114952083, 114953611.
2-Hydroxybutanoic acid <=> 2-Oxobutanoate. 2-Hydroxybutanoic acid + NAD+ <=> 2-Oxobutanoate + NADH + H+ (R01000, EC 1.1.1.27). Catalysed by L-lactate dehydrogenase: 114963921.

Modules complete in this genome:
Propanoyl-CoA metabolism, propanoyl-CoA => succinyl-CoA (M00741)
